A KEGG organism pathway
Organism: Trichophyton benhamiae (Eukaryotes > Fungi > Ascomycetes > Eurotiomycetes)
Projected from a reference pathway through KEGG orthologs, so not all of it need apply to this organism.

[Reaction sequence 1 (genes listed for only part of it)]
Step 1: L-Valine <=> 3-Methyl-2-oxobutanoic acid. L-Valine + 2-Oxoglutarate <=> 3-Methyl-2-oxobutanoic acid + L-Glutamate (R01214, EC 2.6.1.42). Catalysed by branched-chain amino acid aminotransferase: ARB_01483, ARB_02672, ARB_02756.
Step 2: 3-Methyl-2-oxobutanoic acid => 2-Dehydropantoate. 5,10-Methylenetetrahydrofolate + 3-Methyl-2-oxobutanoic acid + H2O <=> Tetrahydrofolate + 2-Dehydropantoate (R01226, EC 2.1.2.11). Catalysed by 3-methyl-2-oxobutanoate hydroxymethyltransferase: ARB_05296.
Step 3: 2-Dehydropantoate <=> (R)-Pantoate. (R)-Pantoate + NADP+ <=> 2-Dehydropantoate + NADPH + H+ (R02472, EC 1.1.1.169). Catalysed by 2-dehydropantoate 2-reductase: ARB_07296.
Step 4: New starting compound: L-Aspartate => beta-Alanine. Reaction R00489. No gene is listed for this step.
Step 5: (R)-Pantoate + beta-Alanine => Pantothenate. ATP + (R)-Pantoate + beta-Alanine <=> AMP + Diphosphate + Pantothenate (R02473, EC 6.3.2.1). Catalysed by pantoate--beta-alanine ligase: pan6 (ARB_03012).

[Reaction sequence 2 (genes listed for only part of it)]
Step 1: Pantothenate => D-4'-Phosphopantothenate. ATP + Pantothenate <=> ADP + D-4'-Phosphopantothenate (R03018, EC 2.7.1.33). Catalysed by type II pantothenate kinase: ARB_07375.
Step 2: D-4'-Phosphopantothenate => (R)-4'-Phosphopantothenoyl-L-cysteine. ATP + D-4'-Phosphopantothenate + L-Cysteine <=> AMP + Diphosphate + (R)-4'-Phosphopantothenoyl-L-cysteine (R04230, EC 6.3.2.51). Catalysed by phosphopantothenate---cysteine ligase (ATP): ARB_07380.
Step 3: (R)-4'-Phosphopantothenoyl-L-cysteine => Pantetheine 4'-phosphate. (R)-4'-Phosphopantothenoyl-L-cysteine <=> Pantetheine 4'-phosphate + CO2 (R03269, EC 4.1.1.36). Catalysed by phosphopantothenoylcysteine decarboxylase: ARB_02650.
Step 4: Pantetheine 4'-phosphate <=> Dephospho-CoA. Reaction R03035. No gene is listed for this step.
Step 5: Dephospho-CoA => CoA. ATP + Dephospho-CoA <=> ADP + CoA (R00130, EC 2.7.1.24). Catalysed by dephospho-CoA kinase: ARB_00820.

[Further reactions]
- 3-Aminopropanal => beta-Alanine. 3-Aminopropanal + NAD+ + H2O <=> beta-Alanine + NADH + H+ (R00904, EC 1.2.1.3). Catalysed by aldehyde dehydrogenase (NAD+): ARB_01730, ARB_05929.
- CoA + Apo-[acyl-carrier protein] => Acyl-carrier protein + Adenosine 3',5'-bisphosphate. CoA + Apo-[acyl-carrier protein] <=> Adenosine 3',5'-bisphosphate + Acyl-carrier protein (R01625, EC 2.7.8.7, 2.7.8.-). Catalysed by holo-[acyl-carrier protein] synthase: ARB_03548; 4'-phosphopantetheinyl transferase: ARB_04924.
- Pyruvate => (S)-2-Acetolactate. (S)-2-Acetolactate + CO2 <=> 2 Pyruvate (R00226, EC 2.2.1.6). Catalysed by acetolactate synthase I/II/III large subunit: ARB_05474; acetolactate synthase I/III small subunit: ARB_01593.
- (S)-2-Acetolactate => (R)-2,3-Dihydroxy-3-methylbutanoate. (R)-2,3-Dihydroxy-3-methylbutanoate + NADP+ <=> (S)-2-Acetolactate + NADPH + H+ (R04439, EC 1.1.1.86). Catalysed by ketol-acid reductoisomerase: ARB_00720.
- (R)-2,3-Dihydroxy-3-methylbutanoate => 3-Methyl-2-oxobutanoic acid. (R)-2,3-Dihydroxy-3-methylbutanoate <=> 3-Methyl-2-oxobutanoic acid + H2O (R04441, EC 4.2.1.9). Catalysed by dihydroxy-acid dehydratase: ARB_04472, ARB_00692.
- Pantetheine => Pantetheine 4'-phosphate. ATP + Pantetheine <=> ADP + Pantetheine 4'-phosphate (R02971, EC 2.7.1.33). Catalysed by type II pantothenate kinase: ARB_07375.
- N-((R)-Pantothenoyl)-L-cysteine => (R)-4'-Phosphopantothenoyl-L-cysteine. ATP + N-((R)-Pantothenoyl)-L-cysteine <=> ADP + (R)-4'-Phosphopantothenoyl-L-cysteine (R04391, EC 2.7.1.33). Catalysed by type II pantothenate kinase: ARB_07375.

The pathway described above: Pantothenate and CoA biosynthesis - Trichophyton benhamiae
KEGG pathway abe00770
Class: Metabolism > Metabolism of cofactors and vitamins

[Modules complete in this genome]
- Valine/isoleucine biosynthesis, pyruvate => valine / 2-oxobutanoate => isoleucine (M00019)
